Ribosome biogenesis in eukaryotes - Metarhizium acridum
KEGG pathway maw03008
Organism: Metarhizium acridum (Eukaryotes > Fungi > Ascomycetes > Sordariomycetes)
Projected from a reference pathway through KEGG orthologs, so not all of it need apply to this organism.
Class: Genetic Information Processing > Translation

Ribosomes are the cellular factories responsible for making proteins. In eukaryotes, ribosome biogenesis involves the production and correct assembly of four rRNAs and about 80 ribosomal proteins. It requires hundreds of factors not present in the mature particle. In the absence of these proteins, ribosome biogenesis is stalled and cell growth is terminated even under optimal growth conditions. The primary pre-rRNA transcript is assembled into the 90S pre-ribosome, which contains both 40S and 60S assembly factors. Within this complex, the pre-rRNA is cleaved. pre-60S ribosomes are subjected to several sequential processing steps in the nucleoplasm involving numerous assembly intermediates before it is exported to the cytoplasm and matured into the 60S ribosomal subunit. The pre-40S ribosome is matured to the small ribosomal subunit in the cytoplasm by cleavage.

## Genes
  POP1 (90962895): ribonuclease P/MRP protein subunit POP1 [K01164; EC 3.1.26.5]
  CKA1_3 (19251596): casein kinase II subunit alpha [K03097; EC 2.7.11.1]
  CKB1_1 (19249040): casein kinase II subunit beta [K03115]
  CKB2_1 (19251434): casein kinase II subunit beta [K03115]
  TIF6 (19252653): translation initiation factor 6 [K03264]
  POP5 (19251053): ribonuclease P/MRP protein subunit POP5 [K03537; EC 3.1.26.5]
  POP4_1 (19248564): ribonuclease P protein subunit POP4 [K03538; EC 3.1.26.5]
  RPP1_2 (19251938): ribonuclease P/MRP protein subunit RPP1 [K03539; EC 3.1.26.5]
  J3458_021933 (19251532): ribonuclease III [K03685; EC 3.1.26.3]
  NOG1 (19245042): nucleolar GTP-binding protein [K06943]
  rio1_1 (19250630): RIO kinase 1 [K07178; EC 2.7.11.1]
  rio2 (19245660): RIO kinase 2 [K07179; EC 2.7.11.1]
  NMD3_2 (19244980): 60S ribosomal export protein NMD3 [K07562]
  GSP1_1 (19249569): GTP-binding nuclear protein Ran [K07936]
  J3458_003368 (19249575): RNA 3'-terminal phosphate cyclase-like protein [K11108]
  GAR1_1 (90962184): H/ACA ribonucleoprotein complex subunit 1 [K11128]
  J3458_005832 (19253550): H/ACA ribonucleoprotein complex subunit 2 [K11129]
  NOP10 (19249437): H/ACA ribonucleoprotein complex subunit 3 [K11130]
  CBF5_1 (19245069): H/ACA ribonucleoprotein complex subunit 4 [K11131; EC 5.4.99.-]
  nob1 (19249438): RNA-binding protein NOB1 [K11883]
  exo2_4 (19250306): 5'-3' exoribonuclease 1 [K12618; EC 3.1.13.-]
  RAT1_1 (19253610): 5'-3' exoribonuclease 2 [K12619; EC 3.1.13.-]
  SNU13_1 (19247722): U4/U6 small nuclear ribonucleoprotein SNU13 [K12845]
  rex2 (19247523): oligoribonuclease [K13288; EC 3.1.-.-]
  MEX67 (19247325): nuclear RNA export factor [K14284]
  J3458_001722 (90961704): NTF2-related export protein 1/2 [K14285]
  CRM1_1 (19247924): exportin-1 [K14290]
  NAT10 (19253768): N-acetyltransferase 10 [K14521; EC 2.3.1.-]
  POP3 (90962823): ribonuclease P/MRP protein subunit POP3 [K14522; EC 3.1.26.5]
  J3458_001450 (19246369): ribonuclease P/MRP protein subunit POP7 [K14526; EC 3.1.26.5]
  J3458_014557 (19253399): ribonucleases P/MRP protein subunit RPP40 [K14530; EC 3.1.26.5]
  RMP1_1 (19244666): ribonuclease MRP protein subunit RMP1 [K14532]
  RIA1_2 (19248446): ribosome assembly protein 1 [K14536; EC 3.6.5.-]
  NOG2_1 (19246191): nuclear GTP-binding protein [K14537]
  NUG1_1 (19248505): nuclear GTP-binding protein [K14538]
  J3458_013282 (19245074): large subunit GTPase 1 [K14539; EC 3.6.1.-]
  UTP22_4 (19249014): U3 small nucleolar RNA-associated protein 22 [K14544]
  J3458_004561 (19245417): ribosomal RNA-processing protein 7 [K14545]
  UTP5 (19246096): U3 small nucleolar RNA-associated protein 5 [K14546]
  UTP4_1 (19249855): U3 small nucleolar RNA-associated protein 4 [K14548]
  utp15_1 (19248210): U3 small nucleolar RNA-associated protein 15 [K14549]
  UTP10 (19244944): U3 small nucleolar RNA-associated protein 10 [K14550]
  NAN1 (19250559): NET1-associated nuclear protein 1 (U3 small nucleolar RNA-associated protein 17) [K14552]
  UTP18 (19248099): U3 small nucleolar RNA-associated protein 18 [K14553]
  UTP21_1 (19245695): U3 small nucleolar RNA-associated protein 21 [K14554]
  utp13_2 (19250294): U3 small nucleolar RNA-associated protein 13 [K14555]
  DIP2 (19253132): U3 small nucleolar RNA-associated protein 12 [K14556]
  UTP6 (19253790): U3 small nucleolar RNA-associated protein 6 [K14557]
  PWP2 (19244784): periodic tryptophan protein 2 [K14558]
  MPP10_1 (19245084): U3 small nucleolar RNA-associated protein MPP10 [K14559]
  imp3_1 (19246873): U3 small nucleolar ribonucleoprotein protein IMP3 [K14560]
  IMP4_1 (19245473): U3 small nucleolar ribonucleoprotein protein IMP4 [K14561]
  NOP1 (19252890): rRNA 2'-O-methyltransferase fibrillarin [K14563; EC 2.1.1.-]
  nop56 (19246256): nucleolar protein 56 [K14564]
  NOP58_1 (19247908): nucleolar protein 58 [K14565]
  FCF1_2 (19245062): U3 small nucleolar RNA-associated protein 24 [K14566]
  J3458_000577 (19246944): U3 small nucleolar RNA-associated protein 14 [K14567]
  BMS1_1 (19253875): ribosome biogenesis protein BMS1 [K14569]
  J3458_003446 (19248519): RNA exonuclease [K14570; EC 3.1.-.-]
  REX3_1 (19253547): RNA exonuclease [K14570; EC 3.1.-.-]
  RIX7_1 (19247845): ribosome biogenesis ATPase [K14571]
  MDN1_1 (90962719): midasin [K14572]
  NOP4 (19250994): nucleolar protein 4 [K14573]
  J3458_004741 (19250447): ribosome maturation protein SDO1 [K14574]
  AFG2_1 (19245620): ATPase family gene 2 protein homolog A [K14575]
  HRR25_2 (19245118): casein kinase I homolog HRR25 [K14758; EC 2.7.11.1]
  J3458_009171 (19251917): casein kinase I homolog HRR25 [K14758; EC 2.7.11.1]
  FAP7_1 (19246705): adenylate kinase [K18532; EC 2.7.4.3]
